A KEGG organism pathway
Organism: Bdellovibrio reynosensis (Prokaryotes > Bacteria > Bdellovibrionota > Bdellovibrio)
Genes are placed on KEGG's reference pathway by orthology. The organism may not use every step.
Only part of this genome's gene assignments is listed here.

Reaction sequence 1 (genes listed for only part of it):
1) D-Glucose 1-phosphate => dTDP-glucose. dTTP + D-Glucose 1-phosphate <=> Diphosphate + dTDP-glucose (R02328, EC 2.7.7.24). Catalysed by glucose-1-phosphate thymidylyltransferase: rfbA (MNR06_03960).
2) dTDP-glucose => dTDP-4-oxo-6-deoxy-D-glucose. dTDP-glucose <=> dTDP-4-oxo-6-deoxy-D-glucose + H2O (R06513, EC 4.2.1.46). Catalysed by dTDP-glucose 4,6-dehydratase: rfbB (MNR06_03965).
3) dTDP-4-oxo-6-deoxy-D-glucose => dTDP-4-dehydro-beta-L-rhamnose. Reaction R06514.
4) dTDP-4-dehydro-beta-L-rhamnose => dTDP-L-rhamnose. dTDP-L-rhamnose + NADP+ <=> dTDP-4-dehydro-beta-L-rhamnose + NADPH + H+ (R02777, EC 1.1.1.133). Catalysed by dTDP-4-dehydrorhamnose reductase: MNR06_16595.

Further reactions:
- D-Glucose 1-phosphate <=> D-Glucose 6-phosphate (R08639, EC 5.4.2.2). Catalysed by phosphomannomutase / phosphoglucomutase: MNR06_11825.
- 1D-myo-Inositol 3-phosphate => myo-Inositol. 1D-myo-Inositol 3-phosphate + H2O <=> myo-Inositol + Orthophosphate (R01187, EC 3.1.3.25). Catalysed by myo-inositol-1(or 4)-monophosphatase: MNR06_14580.

The pathway described above: Streptomycin biosynthesis - Bdellovibrio reynosensis
KEGG pathway brey00521
Class: Metabolism > Biosynthesis of other secondary metabolites

Streptomycin is an aminocyclitol-aminoglycoside antibiotic produced by Streptomyces griseus. Streptomycin consists of aminocyclitol (streptidine), 6-deoxyhexose (streptose), and N-methyl-L-glucosamine moieties, which are formed by independent biosynthetic pathways. All of the moieties are derived from D-glucose. The streptidine moiety is synthesized via myo-inositol, which is then oxidized at C-1 and transaminated to give scyllo-inosamine. After phosphorylation, the compound is transamidinated by arginine. The same procedure is repeated at the C-3 position. The streptose moiety is made from D-glucose via a dTDP-glucose pathway. The exact biosynthetic route for the N-methyl-L-glucosamine moiety is unknown, though the biosynthetic gene cluster have been proposed.
